# Arginine biosynthesis - Proteus vulgaris
KEGG pathway pvg00220
Organism: Proteus vulgaris (Prokaryotes > Bacteria > Enterobacteria > Proteus)
Genes are placed on KEGG's reference pathway by orthology. The organism may not use every step.
Class: Metabolism > Amino acid metabolism

Ornithine biosynthesis, glutamate => ornithine (module M00028, complete in this genome):
1) L-Glutamate => N-Acetyl-L-glutamate. Acetyl-CoA + L-Glutamate <=> CoA + N-Acetyl-L-glutamate (R00259, EC 2.3.1.1). Catalysed by amino-acid N-acetyltransferase: CRN77_07450.
2) N-Acetyl-L-glutamate => N-Acetyl-L-glutamate 5-phosphate. ATP + N-Acetyl-L-glutamate <=> ADP + N-Acetyl-L-glutamate 5-phosphate (R02649, EC 2.7.2.8). Catalysed by acetylglutamate kinase: argB (CRN77_03525).
3) N-Acetyl-L-glutamate 5-phosphate => N-Acetyl-L-glutamate 5-semialdehyde. N-Acetyl-L-glutamate 5-semialdehyde + Orthophosphate + NADP+ <=> N-Acetyl-L-glutamate 5-phosphate + NADPH + H+ (R03443, EC 1.2.1.38). Catalysed by N-acetyl-gamma-glutamyl-phosphate reductase: CRN77_03530.
4) N-Acetyl-L-glutamate 5-semialdehyde => N-Acetylornithine. N-Acetylornithine + 2-Oxoglutarate <=> N-Acetyl-L-glutamate 5-semialdehyde + L-Glutamate (R02283, EC 2.6.1.11). Catalysed by acetylornithine/N-succinyldiaminopimelate aminotransferase: CRN77_05495.
5) N-Acetylornithine => L-Ornithine. N-Acetylornithine + H2O <=> Acetate + L-Ornithine (R00669, EC 3.5.1.16). Catalysed by acetylornithine deacetylase: CRN77_03535.

Arginine biosynthesis, ornithine => arginine (module M00844, complete in this genome):
1) Carbamoyl phosphate + L-Ornithine => L-Citrulline. Carbamoyl phosphate + L-Ornithine <=> Orthophosphate + L-Citrulline (R01398, EC 2.1.3.3). Catalysed by ornithine carbamoyltransferase: argF (CRN77_02225), argF (CRN77_02425).
2) L-Citrulline + L-Aspartate => N-(L-Arginino)succinate. ATP + L-Citrulline + L-Aspartate <=> AMP + Diphosphate + N-(L-Arginino)succinate (R01954, EC 6.3.4.5). Catalysed by argininosuccinate synthase: CRN77_03520.
3) N-(L-Arginino)succinate => L-Arginine + Fumarate. N-(L-Arginino)succinate <=> Fumarate + L-Arginine (R01086, EC 4.3.2.1). Catalysed by argininosuccinate lyase: CRN77_03515.

Ornithine-ammonia cycle (module M00978, partly present):
1) Ammonia => L-Glutamine. ATP + L-Glutamate + Ammonia <=> ADP + Orthophosphate + L-Glutamine (R00253, EC 6.3.1.2). Catalysed by glutamine synthetase: glnA (CRN77_05215).
2) L-Glutamine => Carbamoyl phosphate. 2 ATP + L-Glutamine + HCO3- + H2O <=> 2 ADP + Orthophosphate + L-Glutamate + Carbamoyl phosphate (R00575, EC 6.3.5.5). Catalysed by carbamoyl-phosphate synthase large subunit: carB (CRN77_01055); carbamoyl-phosphate synthase small subunit: CRN77_01060.
3) Carbamoyl phosphate => L-Citrulline. Reaction R01398 (argF), as in step 1 of module M00844.
4) L-Citrulline => N-(L-Arginino)succinate. Reaction R01954 (CRN77_03520), as in step 2 of module M00844.
5) N-(L-Arginino)succinate => L-Arginine. Reaction R01086 (CRN77_03515), as in step 3 of module M00844.
6) L-Arginine => CO2 + Ammonia. Reaction R13308. No gene is listed for this step.

Further reactions:
- N-Acetyl-L-citrulline => L-Citrulline. N-Acetyl-L-citrulline + H2O <=> Acetate + L-Citrulline (R09107, EC 3.5.1.16). Catalysed by acetylornithine deacetylase: CRN77_03535.
- Ammonia <=> Carbamoyl phosphate. ATP + Ammonia + HCO3- <=> ADP + Carbamoyl phosphate + H2O (R00150, EC 2.7.2.2). Catalysed by carbamate kinase: CRN77_01680, arcC (CRN77_02220), CRN77_07980.
- L-Glutamate <=> Ammonia. L-Glutamate + NADP+ + H2O <=> 2-Oxoglutarate + Ammonia + NADPH + H+ (R00248, EC 1.4.1.4). Catalysed by glutamate dehydrogenase (NADP+): CRN77_04565.
- L-Glutamine => Ammonia. L-Glutamine + H2O <=> L-Glutamate + Ammonia (R00256, EC 3.5.1.2, 6.3.5.5). Catalysed by glutaminase: CRN77_17920; carbamoyl-phosphate synthase large subunit: carB; carbamoyl-phosphate synthase small subunit: CRN77_01060.
- Urea => Ammonia + HCO3-. Urea + 2 H2O <=> HCO3- + 2 Ammonia (R13420, EC 3.5.1.5). Catalysed by urease subunit alpha: ureC (CRN77_01330); urease subunit beta: CRN77_01335; urease subunit gamma: CRN77_01340.
- 2-Oxoglutarate => L-Glutamate. L-Alanine + 2-Oxoglutarate <=> Pyruvate + L-Glutamate (R00258, EC 2.6.1.2). Catalysed by alanine-synthesizing transaminase: CRN77_10080.
- 2-Oxoglutarate => L-Glutamate. L-Aspartate + 2-Oxoglutarate <=> Oxaloacetate + L-Glutamate (R00355, EC 2.6.1.1). Catalysed by aspartate aminotransferase: CRN77_16180.

Compounds on the reference map, across all species:
CO2; Ammonia; L-Glutamate; 2-Oxoglutarate; L-Aspartate; L-Arginine; L-Glutamine; L-Ornithine; Urea; Fumarate; Carbamoyl phosphate; HCO3-; L-Citrulline; N-Acetylornithine; N-Acetyl-L-glutamate; Urea-1-carboxylate; N-Acetyl-L-glutamate 5-semialdehyde; N-(L-Arginino)succinate; N-Acetyl-L-glutamate 5-phosphate; N-Acetyl-L-citrulline; LysW-L-glutamate; LysW-L-glutamyl 5-phosphate; LysW-L-glutamate 5-semialdehyde; LysW-L-ornithine

Modules complete in this genome:
- Ornithine biosynthesis, glutamate => ornithine (M00028)
- Arginine biosynthesis, ornithine => arginine (M00844)

Related pathways:
- Citrate cycle (TCA cycle); Pyrimidine metabolism; Alanine, aspartate and glutamate metabolism; Arginine and proline metabolism; D-Amino acid metabolism; Nitrogen metabolism
